Organism: Mus musculus (translated from human by orthology)
Evidence: text mining, prediction, high-throughput screens or automatic expansion of pathway diagrams; not curated as such by hand

Text-mined or predicted regulation:
- Transcription factors without a cited paper, each regulates transcription of [this gene product]: Cebpa, Ctcf, E2f1, Egr1, Esr1, Fos, Foxa1, Gata3, Tfap2c, Znf263 [PAZAR, DoRothEA confidence D]; Elf5 [ReMap, DoRothEA confidence D]

Target: Slc52a3
Identifier: Q9D6X5
Protein name: Solute carrier family 52, riboflavin transporter, member 3